EMBL GEMs Fischerella thermalis PCC 7521: genome-scale metabolic model of Fischerella thermalis PCC 7521
Built automatically with CarveMe from the RefSeq genome (Machado et al. 2018, PMID 30192979).

The model has 1293 reactions, 1002 metabolites and 734 genes. Metabolites by compartment: cytosol 726, periplasm 161, extracellular space 115.
The model file names no subsystems; reactions are grouped by the subsystem or pathway that their identifiers have in BiGG, VMH, KEGG or MetaCyc, so a group may be only a fragment of its pathway.

Subsystems (reactions, genes):
- Cofactor and Prosthetic Group Biosynthesis: 121, 104
- Exchange and demand reactions: 118, 0
- Glycerophospholipid metabolism: 102, 16
- Cell Envelope Biosynthesis: 99, 40
- Transport, Inner Membrane: 91, 42
- Alternate Carbon Metabolism: 68, 56
- Transport, Outer Membrane Porin: 61, 3
- Nucleotide Salvage Pathway: 56, 41
- Transport: 52, 61
- Membrane Lipid Metabolism: 38, 13
- Murein Recycling: 34, 21
- Inorganic Ion Transport and Metabolism: 30, 33
- Arginine and proline metabolism: 28, 26
- Glycolysis / Gluconeogenesis: 24, 33
- Purine and Pyrimidine Biosynthesis: 23, 24
- Tyrosine, Tryptophan, and Phenylalanine Metabolism: 19, 24
- Transport, extracellular: 17, 6
- Valine, leucine, and isoleucine metabolism: 16, 15
- Reactions with no subsystem: 13, 13
- Pentose phosphate pathway: 12, 14
- Cysteine Metabolism: 11, 16
- Folate Metabolism: 11, 12
- Murein Biosynthesis: 11, 4
- Transport, Outer Membrane: 10, 5
- Nitrogen metabolism: 10, 14
- Threonine and Lysine Metabolism: 10, 12
- Histidine metabolism: 10, 10
- Oxidative Phosphorylation: 10, 33
- Membrane Metabolism: 10, 5
- Pyruvate metabolism: 8, 7
- Methionine Metabolism: 8, 7
- Glycine and Serine Metabolism: 8, 7
- Alanine and Aspartate Metabolism: 7, 10
- 4 hydroxyphenylacetate catabolism: 6, 2
- Vitamins and Cofactor Biosynthesis: 6, 4
- Aromatic Compounds Degradation, B Ketoadipate pathway: 5, 1
- Citric Acid Cycle: 5, 7
- Fatty Acid Metabolism: 5, 0
- Methylglyoxal Metabolism: 4, 6
- Valine, leucine and isoleucine degradation: 4, 2
- Glutamate metabolism: 4, 4
- Anaplerotic Reactions: 4, 4
- Carbohydrates and related molecules: 3, 2
- Lipids: 3, 1
- Riboflavin metabolism: 3, 3
- Lysine biosynthesis: 3, 1
- Pyrimidine metabolism: 3, 2
- Amino acids and related molecules: 3, 1
- Terpenoid backbone biosynthesis: 3, 2
- Fructose and mannose metabolism: 3, 5
- Glyoxylate and dicarboxylate metabolism: 3, 6
- Galactose metabolism: 3, 0
- Amino Acid Metabolism: 3, 4
- Tyrosine metabolism: 2, 1
- Glycerolipid metabolism: 2, 2
- Tryptophan metabolism: 2, 2
- Sulfur metabolism: 2, 0
- Purine metabolism: 2, 1
- Other Amino Acid Metabolism: 2, 2
- cyanophycin metabolism: 2, 2
- Polyprenyl Metabolism: 2, 1
- Glyoxylate Metabolism: 2, 4
- Glycine, serine, alanine, and threonine metabolism: 2, 1
- Central Metabolism: 2, 4
- Starch and sucrose metabolism: 2, 2
- Photosynthesis: 2, 4
- Biomass and maintenance functions: 2, 3
- Gluconeogenesis: 2, 2
- Respiration: 2, 2
- Glycogen and sucrose metabolism: 2, 2
- Xylan Metabolism: 2, 1
- Fatty Acid Degradation: 1, 1
- Purine synthesis: 1, 0
- Thiamine metabolism: 1, 1
- IMP Biosynthesis: 1, 2
- Urea cycle/amino group metabolism: 1, 1
- Glycine, serine and threonine metabolism: 1, 1
- Alternate Carbon and Nitrogen source, Amines and Polyamines Metabolism: 1, 1
- Nucleotide Metabolism: 1, 1
- Putative Transporters: 1, 0
- Folate biosynthesis: 1, 1
- Fatty acid activation: 1, 1
- Fatty acid synthesis: 1, 0
- Hydrogen production: 1, 5
- Butanoate metabolism: 1, 2
- Inositol phosphate metabolism: 1, 2
- NAD Metabolism: 1, 1
- Nicotinate and nicotinamide metabolism: 1, 1
- Nitrite metabolism: 1, 1
- Glutathione metabolism: 1, 2
- Photorespiration/Glyoxylate Degredation: 1, 1
- Aromatic Acid Breakdown: 1, 1
- Glycolysis: 1, 0
- TCA cycle: 1, 2
- Propanoate metabolism: 1, 0
- Calvin cycle/Pentose phosphate pathway: 1, 1
- Vitamin B6 metabolism: 1, 2
- Pyridoxine Metabolism: 1, 1
- Carbon fixation: 1, 2
- Nucleotides: 1, 1
- Secondary transporters: 1, 0
- Sulfur Cysteine and methionine metabolism: 1, 1
- Cofactor and Prosthetic Group Metabolism: 1, 2
- Aminosugar metabolism: 1, 1
- UREA CYCLE: 1, 7
- Transport, ABC system: 1, 5

Biomass reaction Biomass reaction: 0.000215957 10-Formyltetrahydrofolate + 0.497466 L-Alanine + 0.000215957 S-Adenosyl-L-methionine + 0.286451 L-Arginine + 0.233442 L-Asparagine + 0.233442 L-Aspartate + 52.4155 ATP + 0.00504062 Calcium + 0.00504062 Chloride + 0.000557809 Coenzyme A + 9.68419e-05 Co2+ + 0.129292 CTP + 0.000686609 Cu2+ + 0.0886878 L-Cysteine + 0.0253397 DATP + 0.0261638 DCTP + 0.0261638 DGTP + 0.0253397 DTTP + 0.000215957 Flavin adenine dinucleotide oxidized + 0.00650293 Fe2+ + 0.00756142 Fe3+ + 0.254849 L-Glutamine + 0.254849 L-Glutamate + 0.59329 Glycine + 0.208303 GTP + 47.0666 H2O + 0.0917461 L-Histidine + 0.281354 L-Isoleucine + 0.189029 Potassium + 0.436303 L-Leucine + 0.332324 L-Lysine + 0.148832 L-Methionine + 0.00840103 Magnesium + 0.000215957 5,10-Methylenetetrahydrofolate + 0.000669178 Mn2+ + 9.68419e-05 Menaquinol 8 + 0.00177318 Nicotinamide adenine dinucleotide + 0.000432883 Nicotinamide adenine dinucleotide phosphate + 0.179414 L-Phenylalanine + 0.214074 L-Proline + 0.000215957 Pyridoxal 5'-phosphate + 0.000215957 Riboflavin + 0.208977 L-Serine + 0.004201 Sulfate + 0.000215957 5,6,7,8-Tetrahydrofolate + 0.000215957 Thiamine diphosphate + 0.245675 L-Threonine + 0.0550478 L-Tryptophan + 0.133541 L-Tyrosine + 0.0968419 Undecaprenyl-diphospho-N-acetylmuramoyl-(N-acetylglucosamine)-L-ala-D-glu-meso-2,6-diaminopimeloyl-D-ala-D-ala + 0.139553 UTP + 0.409798 L-Valine + 0.000330231 Zinc => 52.2462 ADP + 52.2462 H+ + 52.242 Phosphate + 0.749462 Diphosphate